Organism: Canis lupus familiaris

Ligands in cell-cell communication lists:
1. ANGPTL4: listed by ConnectomeDB2025; inferred from the human pair; PMID 28740178
2. [this receptor]: listed by ConnectomeDB2025; inferred from the human pair; PMID 29742438
3. CDH8: listed by ConnectomeDB2025; inferred from the human pair; PMID 29742438

Receptor: CDH11